CRISPR-Cas system in Desulfosudis oleivorans Hxd3

Genome GCF_000018405.1 (Thermodesulfobacteriota); 13 of 46 orthologous groups present.

- Cas3, CRISPR-Cas type I system-associated endonuclease/helicase Cas3 (COG1203): DOLE_RS15355 (WP_012176397.1, 899 aa)
- Csm5, CRISPR-Cas system type III CSM-effector complex subunit Csm5, RAMP superfamily Cas7 group (COG1332): DOLE_RS03815 (WP_012174168.1, 391 aa)
- Csm3, CRISPR-Cas system type III CSM-effector complex subunit Csm3, RAMP superfamily Cas7 group (COG1337): DOLE_RS03825 (WP_012174170.1, 242 aa)
- Cas10, CRISPR/Cas system-associated protein Cas10, large subunit of type III CRISPR-Cas systems, contains HD superfamily nuclease domain (COG1353): DOLE_RS03835 (WP_012174172.1, 845 aa)
- Csm2, CRISPR-Cas system type III CSM-effector complex small subunit Csm2 (COG1421): DOLE_RS03830 (WP_012174171.1, 164 aa)
- Cas1, CRISPR-Cas system-associated integrase Cas1 (COG1518): DOLE_RS15385 (WP_012176403.1, 309 aa)
- Csm4, CRISPR-Cas system type III CSM-effector complex subunit Csm4, RAMP superfamily Cas5 group (COG1567): DOLE_RS03820 (WP_012174169.1, 310 aa)
- Cas5, CRISPR/Cas system-associated protein Cas5, RAMP superfamily (COG1688): DOLE_RS15375 (WP_012176401.1, 259 aa)
- Csm6, CRISPR-Cas system-associated protein Csm6, contains CARF domain (COG4006): DOLE_RS03840 (WP_012174173.1, 368 aa)
- Cas6a, CRISPR/Cas system endoribonuclease Cas6, RAMP superfamily (COG5551): DOLE_RS03850 (WP_012174175.1, 305 aa)
- Cas6e, CRISPR-Cas system endoribonuclease Cas6e, RAMP superfamily (COG5934): DOLE_RS15370 (WP_041280630.1, 369 aa)
- Cas8e, CRISPR-Cas system type I-E effector complex large subunit Cas8e (COG5942): DOLE_RS15360 (WP_012176398.1, 529 aa)
- Cse2gr11, CRISPR-Cas system type I-E effector complex small subunit Cse2 (COG5949): DOLE_RS15365 (WP_012176399.1, 192 aa)
Not found in this genome: Cmr4 (COG1336), Cas2 (COG1343), Cmr1 (COG1367), Cas4 (COG1468), Csx1 (COG1517), Cas6 (COG1583), Cmr6 (COG1604), Cmr3 (COG1769), Cas7 (COG1857), Cas3 (COG2254), Cmr5 (COG3337), Csa3 (COG3415), Cas9 (COG3513), Cas7 (COG3649), Cas4 (COG4343), Cas10d (COG5930), Cas12a (COG5931), Cas3f (COG5932), Cas5f (COG5933), Cas6f (COG5935), Cas7f (COG5936), Cas8a4 (COG5937), Cas8b1 (COG5938), Cas8b2 (COG5939), Cas8b3 (COG5940), Cas8c (COG5941), Cas8f (COG5943), Cas8g1 (COG5944), Csb1gr7 (COG5945), Csb5gr5 (COG5946), Csc1gr5 (COG5947), Csc2gr7 (COG5948), Csx10gr5 (COG5950)
